Organism: Heterocephalus glaber
Source: Rat Genome Database Pathway Ontology annotations
Evidence codes: ISO sequence orthology

Genes annotated directly (4):
- Gys2 (glycogen synthase 2): ISO PMID:15138155
- Gck (glucokinase): ISO PMID:14627435
- Pygl (glycogen phosphorylase L): ISO PMID:15138155
- Gckr (glucokinase regulator): ISO PMID:14627435

Further genes annotated to more specific terms (27):
- Ppp1r3b (protein phosphatase 1 regulatory subunit 3B)
- Ppp1cc (protein phosphatase 1 catalytic subunit gamma)
- Calm3 (calmodulin 3)
- Gyg1 (glycogenin 1)
- Phka1 (phosphorylase kinase regulatory subunit alpha 1)
- Pgm1 (phosphoglucomutase 1)
- Pygm (glycogen phosphorylase, muscle associated)
- Ppp1r3e (protein phosphatase 1 regulatory subunit 3E)
- Calm2 (calmodulin 2)
- Phka2 (phosphorylase kinase regulatory subunit alpha 2)
- Phkg1 (phosphorylase kinase catalytic subunit gamma 1)
- Pgm2 (phosphoglucomutase 2)
- Ppp1r3c (protein phosphatase 1 regulatory subunit 3C)
- Calm1 (calmodulin 1)
- Ppp1cb (protein phosphatase 1 catalytic subunit beta)
- Pgm3 (phosphoglucomutase 3)
- Ppp1ca (protein phosphatase 1 catalytic subunit alpha)
- Gbe1 (1,4-alpha-glucan branching enzyme 1)
- Ppp1r3d (protein phosphatase 1 regulatory subunit 3D)
- Pygb (glycogen phosphorylase B)
- Agl (amylo-alpha-1,6-glucosidase and 4-alpha-glucanotransferase)
- Gys1 (glycogen synthase 1)
- Phkg2 (phosphorylase kinase catalytic subunit gamma 2)
- Gsk3a (glycogen synthase kinase 3 alpha)
- Phkb (phosphorylase kinase regulatory subunit beta)
- Gsk3b (glycogen synthase kinase 3 beta)
- Ppp1r3a (protein phosphatase 1 regulatory subunit 3A)

Pathway: glycogen metabolic pathway
Those metabolic reactions involved in the synthesis, utilization and/or degradation of glycogen, a highly branched polysaccharide that constitutes the major form of glucose storage in the cell.
Identifier: PW:0000533
Parent terms: is a carbohydrate metabolic pathway
Child terms with annotated genes: glycogen biosynthetic pathway (18); glycogen degradation pathway (23)
